Amino sugar and nucleotide sugar metabolism in Geobacter sp. (strain M21)
Subsystem of Path2Models BMID000000141169, a genome-scale metabolic model of Geobacter sp. (strain M21). It holds 38 reactions and 66 genes.
The model assigns no subsystems; reactions are grouped by the KEGG pathway of their KEGG reaction, so a group may be only a fragment of its pathway. Arrows are two-way because the pipeline did not curate directions.

1. GDP-L-fucose:NADP+ 4-oxidoreductase (3,5-epimerizing), EC 1.1.1.271
   H(+) + GDP-4-dehydro-6-deoxy-alpha-D-mannose(2-) + NADPH ⇌ GDP-beta-L-fucose(2-) + NADP(+)  (intracellular)
   Genes: GM21_3150

2. UDP-N-acetylmuramate:NADP+ oxidoreductase, EC 1.1.1.158
   H(+) + UDP-N-acetyl-3-O-(1-carboxylatovinyl)-alpha-D-glucosamine + NADPH ⇌ NADP(+) + UDP-N-acetyl-alpha-D-muramate  (intracellular)
   Genes: GM21_0510 or GM21_1080 or GM21_2456 or MetaCyc_GHKM_522_MONOMER or MetaCyc_GHKM_1103_MONOMER or MetaCyc_GHKM_2498_MONOMER

3. CDP-4-dehydro-3,6-dideoxy-D-glucose:NADP+ 3-oxydoreductase, EC 1.17.1.1
   H(+) + CDP-4-dehydro-6-deoxy-D-glucose(2-) + NADPH ⇌ CDP-4-dehydro-3,6-dideoxy-D-glucose(2-) + H2O + NADP(+)  (intracellular)
   Genes: GM21_3400

4. CDP-4-dehydro-3,6-dideoxy-D-glucose:NAD+ 3-oxydoreductase, EC 1.17.1.1
   H(+) + NADH(2-) + CDP-4-dehydro-6-deoxy-D-glucose(2-) ⇌ CDP-4-dehydro-3,6-dideoxy-D-glucose(2-) + H2O + NAD(+)  (intracellular)
   Genes: GM21_3400

5. UDP-glucose:NAD+ 6-oxidoreductase, EC 1.1.1.22
   H2O + UDP-D-glucose(2-) + 2 NAD(+) ⇌ 3 H(+) + 2 NADH(2-) + UDP-alpha-D-glucuronate(3-)  (intracellular)
   Genes: GM21_1936 or MetaCyc_GHKM_1971_MONOMER

6. UDP-N-acetylmuramate:NADP+ oxidoreductase, EC 1.1.1.158
   H(+) + NADH(2-) + UDP-N-acetyl-3-O-(1-carboxylatovinyl)-alpha-D-glucosamine ⇌ UDP-N-acetyl-alpha-D-muramate + NAD(+)  (intracellular)
   Genes: GM21_0510 or GM21_1080 or GM21_2456

7. R06894, EC 1.1.1.-
   H2O + 2 NAD(+) + UDP-N-acetyl-alpha-D-galactosamine ⇌ 2 H(+) + H(+) + 2 NADH(2-) + UDP-N-2-acetamido-2-deoxy-alpha-D-glucuronate  (intracellular)
   Genes: GM21_2445 or GM21_2494

8. UDP-glucuronate 4-epimerase, EC 5.1.3.6
   UDP-alpha-D-galacturonate ⇌ UDP-alpha-D-glucuronate(3-)  (intracellular)
   Genes: GM21_3403

9. GDP-mannose 4,6-hydro-lyase (GDP-4-dehydro-6-deoxy-D-mannose-forming), EC 4.2.1.47
   H2O + GDP-4-dehydro-6-deoxy-alpha-D-mannose(2-) ⇌ GDP-alpha-D-mannose  (intracellular)
   Genes: GM21_2591 or GM21_2604 or GM21_3149 or MetaCyc_GHKM_2647_MONOMER or MetaCyc_GHKM_3202_MONOMER

10. GTP:alpha-D-mannose-1-phosphate guanylyltransferase, EC 2.7.7.13
   H(+) + GTP + alpha-D-mannose 1-phosphate(2-) ⇌ diphosphate(3-) + GDP-alpha-D-mannose  (intracellular)
   Genes: GM21_0903 or GM21_2590 or GM21_3465 or MetaCyc_GHKM_2633_MONOMER

11. GDP:D-mannose-1-phosphate guanylyltransferase, EC 2.7.7.22
   H(+) + GDP-alpha-D-mannose + phosphate ⇌ H(+) + GDP(2-) + alpha-D-mannose 1-phosphate(2-)  (intracellular)
   Genes: GM21_0903 or GM21_2590 or GM21_3465

12. D-mannose 6-phosphate 1,6-phosphomutase, EC 5.4.2.8
   alpha-D-mannose 1-phosphate(2-) ⇌ D-mannopyranose 6-phosphate(2-)  (intracellular)
   Genes: GM21_2589 or GM21_3151 or GM21_3465 or MetaCyc_GHKM_2632_MONOMER or MetaCyc_GHKM_3204_MONOMER

13. Protein-N(pai)-phosphohistidine:sugar N(pai)-phosphotransferase, EC 2.7.1.69
   2 H(+) + D-mannopyranose 6-phosphate(2-) + Protein histidine ⇌ D-mannopyranose + Protein N(pi)-phospho-L-histidine  (intracellular)
   Genes: GM21_3386

14. ATP:D-mannose 6-phosphotransferase, EC 2.7.1.1, 2.7.1.7
   H(+) + D-mannopyranose 6-phosphate(2-) + ADP ⇌ D-mannopyranose + ATP  (intracellular)
   Genes: GM21_3386

15. D-mannose-6-phosphate aldose-ketose-isomerase, EC 5.3.1.8
   beta-D-fructofuranose 6-phosphate(2-) ⇌ D-mannopyranose 6-phosphate(2-)  (intracellular)
   Genes: GM21_0901 or GM21_2590 or MetaCyc_GHKM_923_MONOMER

16. UTP:alpha-D-glucose-1-phosphate uridylyltransferase, EC 2.7.7.9
   H(+) + diphosphate(3-) + UDP-D-glucose(2-) ⇌ H(+) + UTP (3-) + alpha-D-glucose 1-phosphate(2-)  (intracellular)
   Genes: GM21_2718 or MetaCyc_GHKM_2761_MONOMER

17. UDP-glucose:alpha-D-galactose-1-phosphate uridylyltransferase, EC 2.7.7.12
   alpha-D-galactose 1-phosphate(2-) + UDP-D-glucose(2-) ⇌ alpha-D-glucose 1-phosphate(2-) + UDP-alpha-D-galactose  (intracellular)
   Genes: GM21_4108 or MetaCyc_GHKM_4184_MONOMER

18. CTP:alpha-D-glucose-1-phosphate cytidylyltransferase, EC 2.7.7.33
   H(+) + diphosphate(3-) + CDP-D-glucose(2-) ⇌ H(+) + CTP(3-) + alpha-D-glucose 1-phosphate(2-)  (intracellular)
   Genes: GM21_3402 or MetaCyc_GHKM_3471_MONOMER

19. ATP:alpha-D-glucose-1-phosphate adenylyltransferase, EC 2.7.7.27
   H(+) + ATP + alpha-D-glucose 1-phosphate(2-) ⇌ diphosphate(3-) + ADP-D-glucose  (intracellular)
   Genes: GM21_3355 or MetaCyc_GHKM_3424_MONOMER

20. UTP:N-acetyl-alpha-D-glucosamine-1-phosphate uridylyltransferase, EC 2.7.7.23
   H(+) + diphosphate(3-) + UDP-N-acetyl-alpha-D-glucosamine(2-) ⇌ H(+) + UTP (3-) + N-acetyl-alpha-D-glucosamine 1-phosphate(2-)  (intracellular)
   Genes: GM21_0074 or MetaCyc_GHKM_74_MONOMER

21. Acetyl-CoA:D-glucosamine-1-phosphate N-acetyltransferase, EC 2.3.1.157
   H(+) + CoA + N-acetyl-alpha-D-glucosamine 1-phosphate(2-) ⇌ acetyl-CoA(4-) + alpha-D-glucosamine 1-phosphate(1-)  (intracellular)
   Genes: GM21_0074 or MetaCyc_GHKM_74_MONOMER

22. D-Glucosamine 1-phosphate 1,6-phosphomutase, EC 5.4.2.10, 5.4.2.2
   alpha-D-glucosamine 1-phosphate(1-) ⇌ 2-ammonio-2-deoxy-D-glucopyranose 6-phosphate(1-)  (intracellular)
   Genes: GM21_1599 or MetaCyc_GHKM_1631_MONOMER

23. L-glutamine:D-fructose-6-phosphate isomerase (deaminating), EC 2.6.1.16
   L-glutamine zwitterion + beta-D-fructofuranose 6-phosphate(2-) ⇌ 2-ammonio-2-deoxy-D-glucopyranose 6-phosphate(1-) + L-glutamate  (intracellular)
   Genes: GM21_0073 or MetaCyc_GHKM_73_MONOMER

24. D-glucosamine-6-phosphate aminohydrolase (ketol isomerizing), EC 3.5.99.6
   H2O + 2-ammonio-2-deoxy-D-glucopyranose 6-phosphate(1-) ⇌ NH4(+) + beta-D-fructofuranose 6-phosphate(2-)  (intracellular)
   Genes: GM21_0073

25. alpha-D-Glucose 6-phosphate ketol-isomerase, EC 5.3.1.9
   beta-D-fructofuranose 6-phosphate(2-) ⇌ alpha-D-glucose 6-phosphate(2-)  (intracellular)
   Genes: GM21_3479 or MetaCyc_GHKM_3553_MONOMER

26. ATP:alpha-D-glucose 6-phosphotransferase, EC 2.7.1.1, 2.7.1.2
   H(+) + alpha-D-glucose 6-phosphate(2-) + ADP ⇌ ATP + alpha-D-glucose  (intracellular)
   Genes: GM21_2219 or GM21_2957

27. Polyphosphate:D-glucose 6-phosphotransferase, EC 2.7.1.63
   an oligophosphate + alpha-D-glucose ⇌ an oligophosphate + alpha-D-glucose 6-phosphate(2-)  (intracellular)
   Genes: GM21_2219 or GM21_2957

28. alpha-D-Glucose 1-phosphate 1,6-phosphomutase, EC 5.4.2.10, 5.4.2.2, 5.4.2.5, 5.4.2.6, 5.4.2.8
   alpha-D-glucose 6-phosphate(2-) ⇌ alpha-D-glucose 1-phosphate(2-)  (intracellular)
   Genes: MetaCyc_GHKM_2692_MONOMER or MetaCyc_GHKM_4126_MONOMER

29. ATP:D-fructose 6-phosphotransferase, EC 2.7.1.1, 2.7.1.4
   H(+) + ADP + beta-D-fructofuranose 6-phosphate(2-) ⇌ beta-D-fructofuranose + ATP  (intracellular)
   Genes: GM21_0351

30. UTP:alpha-D-galactose-1-phosphate uridylyltransferase, EC 2.7.7.10
   H(+) + diphosphate(3-) + UDP-alpha-D-galactose ⇌ H(+) + UTP (3-) + alpha-D-galactose 1-phosphate(2-)  (intracellular)
   Genes: GM21_4108

31. ATP:D-galactose 1-phosphotransferase, EC 2.7.1.6
   H(+) + alpha-D-galactose 1-phosphate(2-) + ADP ⇌ ATP + D-galactopyranose  (intracellular)
   Genes: GM21_4110

32. UDP-glucose 4-epimerase, EC 5.1.3.2
   UDP-D-glucose(2-) ⇌ UDP-alpha-D-galactose  (intracellular)
   Genes: GM21_1048 or GM21_2538 or MetaCyc_GHKM_1071_MONOMER or MetaCyc_GHKM_3585_MONOMER

33. UDP-N-acetyl-D-glucosamine 2-epimerase, EC 3.2.1.-, 3.2.1.183, 5.1.3.14
   H2O + UDP-N-acetyl-alpha-D-glucosamine(2-) ⇌ H(+) + UDP + N-acetyl-alpha-D-mannosamine  (intracellular)
   Genes: GM21_1841 or GM21_3510

34. UDP-4-deoxy-4-formamido-L-arabinose:undecaprenyl-phosphate 4-deoxy-4-formamido-L-arabinosyltransferase, EC 2.4.2.-, 2.7.8.30, 2.7.8.-
   UDP-4-deoxy-4-formamido-beta-L-arabinose + ditrans,octacis-undecaprenyl phosphate ⇌ 4-deoxy-4-formamido-alpha-L-arabinopyranosyl di-trans,octa-cis-undecaprenyl phosphate + UDP  (intracellular)
   Genes: GM21_0939

35. UDP-N-acetyl-D-glucosamine 2-epimerase, EC 5.1.3.14
   UDP-N-acetyl-alpha-D-glucosamine(2-) ⇌ UDP-N-acetyl-alpha-D-mannosamine  (intracellular)
   Genes: GM21_1841 or GM21_3510 or MetaCyc_GHKM_1873_MONOMER or MetaCyc_GHKM_3584_MONOMER

36. Phosphoenolpyruvate:UDP-N-acetyl-D-glucosamine 1-carboxyvinyl-transferase, EC 2.5.1.7
   UDP-N-acetyl-alpha-D-glucosamine(2-) + phosphoenolpyruvate ⇌ UDP-N-acetyl-3-O-(1-carboxylatovinyl)-alpha-D-glucosamine + phosphate  (intracellular)
   Genes: GM21_2457 or GM21_3802 or MetaCyc_GHKM_3878_MONOMER

37. CDP-3,6-dideoxy-D-glucose 2-epimerase, EC 5.1.3.10
   CDP-3,6-dideoxy-D-mannose(2-) ⇌ CDP-3,6-dideoxy-D-glucose(2-)  (intracellular)
   Genes: GM21_2537

38. CDPglucose 4,6-hydro-lyase, EC 4.2.1.45
   CDP-4-dehydro-6-deoxy-D-glucose(2-) + H2O ⇌ CDP-D-glucose(2-)  (intracellular)
   Genes: GM21_3401 or MetaCyc_GHKM_3470_MONOMER